Pathway: Tryptophan metabolism - Paracoccus suum
KEGG pathway pars00380
Organism: Paracoccus suum (Prokaryotes > Bacteria > Alphaproteobacteria > Paracoccus)
Derived from the reference map by orthology, which does not show that the pathway is active here.
Only part of this genome's gene assignments is listed here.
Class: Metabolism > Amino acid metabolism

Reactions:
- L-Tryptophan => L-Formylkynurenine. L-Tryptophan + Oxygen <=> L-Formylkynurenine (R00678, EC 1.13.11.11). Catalysed by tryptophan 2,3-dioxygenase: kynA (DRW48_06120).
- L-Formylkynurenine => L-Kynurenine. L-Formylkynurenine + H2O <=> Formate + L-Kynurenine (R01959, EC 3.5.1.9). Catalysed by arylformamidase: DRW48_02420.
- 3-Hydroxy-L-kynurenine => 3-Hydroxyanthranilate. 3-Hydroxy-L-kynurenine + H2O <=> 3-Hydroxyanthranilate + L-Alanine (R02668, EC 3.7.1.3). Catalysed by kynureninase: kynU (DRW48_02425), kynU (DRW48_13545).
- 3-Hydroxyanthranilate => Cinnavalininate. 2 3-Hydroxyanthranilate + 4 Oxygen <=> Cinnavalininate + 2 Superoxide + 2 Hydrogen peroxide + 2 H+ (R02670, EC 1.11.1.6). Catalysed by catalase: DRW48_03395.
- Indole-3-acetaldehyde => Indole-3-acetate. Indole-3-acetaldehyde + NAD+ + H2O <=> Indole-3-acetate + NADH + H+ (R02678, EC 1.2.1.3). Catalysed by aldehyde dehydrogenase (NAD+): DRW48_03860, DRW48_04350, DRW48_07405.
- L-Formylkynurenine => Formylanthranilate. L-Formylkynurenine + H2O <=> Formylanthranilate + L-Alanine (R03936, EC 3.7.1.3). Catalysed by kynureninase: kynU.
- Formylanthranilate => Anthranilate. Formylanthranilate + H2O <=> Formate + Anthranilate (R00988, EC 3.5.1.9). Catalysed by arylformamidase: DRW48_02420.
- L-Kynurenine => Anthranilate. L-Kynurenine + H2O <=> Anthranilate + L-Alanine (R00987, EC 3.7.1.3). Catalysed by kynureninase: kynU.
- 3-Hydroxykynurenamine => 4,8-Dihydroxyquinoline. 3-Hydroxykynurenamine + Oxygen <=> 4,8-Dihydroxyquinoline + Ammonia + Hydrogen peroxide (R04907, EC 1.4.3.4). Catalysed by monoamine oxidase: DRW48_13330.
- 2-Oxoadipate => Glutaryl-CoA. 2-Oxoadipate + CoA + NAD+ <=> Glutaryl-CoA + CO2 + NADH + H+ (R01933, EC 1.2.1.-). Catalysed by dihydrolipoyl dehydrogenase: lpdA (DRW48_15195), lpdA (DRW48_15580); 2-oxoglutarate dehydrogenase E2 component (dihydrolipoamide succinyltransferase): DRW48_15175.
- Glutaryl-CoA => Crotonoyl-CoA. Glutaryl-CoA + Electron-transferring flavoprotein <=> Crotonoyl-CoA + Reduced electron-transferring flavoprotein + CO2 (R02488, EC 1.3.8.6). Catalysed by glutaryl-CoA dehydrogenase: DRW48_09690.
- Crotonoyl-CoA => (S)-3-Hydroxybutanoyl-CoA. (S)-3-Hydroxybutanoyl-CoA <=> Crotonoyl-CoA + H2O (R03026, EC 4.2.1.17). Catalysed by 3-hydroxyacyl-CoA dehydrogenase / enoyl-CoA hydratase / 3-hydroxybutyryl-CoA epimerase: DRW48_04910.
- (S)-3-Hydroxybutanoyl-CoA => Acetoacetyl-CoA. (S)-3-Hydroxybutanoyl-CoA + NAD+ <=> Acetoacetyl-CoA + NADH + H+ (R01975, EC 1.1.1.35). Catalysed by 3-hydroxyacyl-CoA dehydrogenase / enoyl-CoA hydratase / 3-hydroxybutyryl-CoA epimerase: DRW48_04910.
- Acetoacetyl-CoA => Acetyl-CoA. 2 Acetyl-CoA <=> CoA + Acetoacetyl-CoA (R00238, EC 2.3.1.9). Catalysed by acetyl-CoA C-acetyltransferase: DRW48_04450, DRW48_04920, DRW48_05525, DRW48_11330, DRW48_13050.
- 5-Hydroxy-N-formylkynurenine => 5-Hydroxykynurenine. 5-Hydroxy-N-formylkynurenine + H2O <=> 5-Hydroxykynurenine + Formate (R04911, EC 3.5.1.9). Catalysed by arylformamidase: DRW48_02420.
- 5-Hydroxykynurenamine => 4,6-Dihydroxyquinoline. 5-Hydroxykynurenamine + H2O + Oxygen <=> 4,6-Dihydroxyquinoline + Ammonia + Hydrogen peroxide + H2O (R04908, EC 1.4.3.4). Catalysed by monoamine oxidase: DRW48_13330.
- Serotonin => 5-Hydroxyindoleacetaldehyde. Serotonin + H2O + Oxygen <=> 5-Hydroxyindoleacetaldehyde + Ammonia + Hydrogen peroxide (R02908, EC 1.4.3.4). Catalysed by monoamine oxidase: DRW48_13330.
- 5-Hydroxyindoleacetaldehyde => 5-Hydroxyindoleacetate. 5-Hydroxyindoleacetaldehyde + NAD+ + H2O <=> 5-Hydroxyindoleacetate + H+ + NADH (R04903, EC 1.2.1.3). Catalysed by aldehyde dehydrogenase (NAD+): DRW48_03860, DRW48_04350, DRW48_07405.
- Tryptamine => Indole-3-acetaldehyde. Tryptamine + H2O + Oxygen <=> Indole-3-acetaldehyde + Ammonia + Hydrogen peroxide (R02173, EC 1.4.3.4). Catalysed by monoamine oxidase: DRW48_13330.
